Organism: Dioscorea dumetorum
Source: MapMan bin assignment (PLAZA 5.0)

Genes assigned to this bin (1):
- DDU888G0080

MapMan bin: Protein translocation > mitochondrion > inner mitochondrion membrane TIM translocation system > component B14-7
Identifier: 23.2.3.8
Parent bin: Protein translocation > mitochondrion > inner mitochondrion membrane TIM translocation system
